A KEGG organism pathway
Organism: Staphylococcus schweitzeri (Prokaryotes > Bacteria > Bacilli > Staphylococcus)
Derived from the reference map by orthology, which does not show that the pathway is active here.

## Reaction sequence 1
1) D-Ribulose 5-phosphate + Formaldehyde <=> D-arabino-Hex-3-ulose 6-phosphate (R05338, EC 4.1.2.43). Catalysed by 3-hexulose-6-phosphate synthase: NCTC13712_00522.
2) D-arabino-Hex-3-ulose 6-phosphate <=> D-Fructose 6-phosphate (R05339, EC 5.3.1.27). Catalysed by 6-phospho-3-hexuloisomerase: hxlB (NCTC13712_00523).
3) D-Fructose 6-phosphate => D-Fructose 1,6-bisphosphate. ATP + D-Fructose 6-phosphate <=> ADP + D-Fructose 1,6-bisphosphate (R00756, EC 2.7.1.11). Catalysed by 6-phosphofructokinase 1: pfkA (NCTC13712_01688).
4) D-Fructose 1,6-bisphosphate <=> D-Glyceraldehyde 3-phosphate. D-Fructose 1,6-bisphosphate <=> Glycerone phosphate + D-Glyceraldehyde 3-phosphate (R01068, EC 4.1.2.13). Catalysed by fructose-bisphosphate aldolase, class I: fda (NCTC13712_02559); fructose-bisphosphate aldolase, class II: fba (NCTC13712_02066).

## Further reactions
* Glycine => L-Serine. 5,10-Methylenetetrahydrofolate + Glycine + H2O <=> Tetrahydrofolate + L-Serine (R00945, EC 2.1.2.1). Catalysed by glycine hydroxymethyltransferase: glyA (NCTC13712_02054).
* 2-Phospho-D-glycerate <=> Phosphoenolpyruvate. 2-Phospho-D-glycerate <=> Phosphoenolpyruvate + H2O (R00658, EC 4.2.1.11). Catalysed by enolase 1/2/3: eno (NCTC13712_00747).
* Acetate <=> Acetyl phosphate. ATP + Acetate <=> ADP + Acetyl phosphate (R00315, EC 2.7.2.1). Catalysed by acetate kinase: ackA (NCTC13712_01701).
* Acetyl phosphate <=> Acetyl-CoA. Acetyl-CoA + Orthophosphate <=> CoA + Acetyl phosphate (R00230, EC 2.3.1.8). Catalysed by phosphate acetyltransferase: pta (NCTC13712_00540).
* Acetate <=> Acetyl-CoA. ATP + Acetate + CoA <=> AMP + Diphosphate + Acetyl-CoA (R00235, EC 6.2.1.1). Catalysed by acetyl-CoA synthetase: acs (NCTC13712_01725), bclA (NCTC13712_02562).
* D-Fructose 1,6-bisphosphate => D-Fructose 6-phosphate. D-Fructose 1,6-bisphosphate + H2O <=> D-Fructose 6-phosphate + Orthophosphate (R00762, EC 3.1.3.11). Catalysed by fructose-1,6-bisphosphatase III: fbp (NCTC13712_02468).
* 3-Phospho-D-glycerate => 3-Phosphonooxypyruvate. 3-Phospho-D-glycerate + NAD+ <=> 3-Phosphonooxypyruvate + NADH + H+ (R01513, EC 1.1.1.95). Catalysed by D-3-phosphoglycerate dehydrogenase / 2-oxoglutarate reductase: serA (NCTC13712_01715).
* L-Serine => 5,10-Methylenetetrahydromethanopterin. L-Serine + 5,6,7,8-Tetrahydromethanopterin <=> 5,10-Methylenetetrahydromethanopterin + Glycine + H2O (R09099, EC 2.1.2.1). Catalysed by glycine hydroxymethyltransferase: glyA.
* 2-Phospho-D-glycerate <=> 3-Phospho-D-glycerate (R01518, EC 5.4.2.11, 5.4.2.12). Catalysed by 2,3-bisphosphoglycerate-dependent phosphoglycerate mutase: gpmA_1 (NCTC13712_00320), gpmA_2 (NCTC13712_02367); 2,3-bisphosphoglycerate-independent phosphoglycerate mutase: gpmI (NCTC13712_00746).
* Formate => CO2. Formate + NAD+ <=> H+ + CO2 + NADH (R00519, EC 1.17.1.9). Catalysed by formate dehydrogenase: NCTC13712_00131; formate dehydrogenase major subunit: NCTC13712_02255.

Name of this pathway: Methane metabolism - Staphylococcus schweitzeri
KEGG pathway ssh00680
Class: Metabolism > Energy metabolism

Methane is metabolized principally by methanotrophs and methanogens in the global carbon cycle. Methanotrophs consume methane as the only source of carbon, while methanogens produce methane as a metabolic byproduct. Methylotrophs, which are microorganisms that can obtain energy for growth by oxidizing one-carbon compounds, such as methanol and methane, are situated between methanotrophs and methanogens. Methanogens can obtain energy for growth by converting a limited number of substrates to methane under anaerobic conditions. Three types of methanogenic pathways are known: CO2 to methane, methanol to methane, and acetate to methane. Methanogens use 2-mercaptoethanesulfonate (CoM; coenzyme M) as the terminal methyl carrier in methanogenesis and have four enzymes for CoM biosynthesis. Coenzyme B-Coenzyme M heterodisulfide reductase (Hdr), requiring for the final reaction steps of methanogenic pathway, is divided into two types: cytoplasmic HdrABC in most methanogens and membrane-bound HdrED in Methanosarcina species. In methanotrophs and methyltrophs methane is oxidized to form formaldehyde, which is at the diverging point for further oxidation to CO2 for energy source and assimilation for biosynthesis. There are three pathways that convert formaldehyde to C2 or C3 compounds: serine pathway, ribulose monophosphate pathway, and xylulose monophosphate pathway. The first two pathways are found in prokaryotes and the third is found in yeast. As a special case of methylotrophs, various amines can be used as carbon sources in trimethylamine metabolism.

## Modules complete in this genome
* Formaldehyde assimilation, ribulose monophosphate pathway (M00345)
